Vancomycin resistance - Moraxella bovis
KEGG pathway mboi01502
Organism: Moraxella bovis (Prokaryotes > Bacteria > other Gammaproteobacteria > Moraxella)
The steps and any description are KEGG's general ones. This genome's genes are matched to them by orthology.
Class: Human Diseases > Drug resistance: antimicrobial

## Genes
  DQF64_11020: D-alanine--D-alanine ligase [K01921; EC 6.3.2.4]
  alr (DQF64_07055): alanine racemase [K01775; EC 5.1.1.1]
  DQF64_13825: UDP-N-acetylmuramoyl-tripeptide--D-alanyl-D-alanine ligase [K01929; EC 6.3.2.10]
  DQF64_13820: phospho-N-acetylmuramoyl-pentapeptide-transferase [K01000; EC 2.7.8.13]
  murG (DQF64_11055): undecaprenyldiphospho-muramoylpentapeptide beta-N-acetylglucosaminyltransferase [K02563; EC 2.4.1.227]
  DQF64_05595: D-alanyl-D-alanine carboxypeptidase family protein [K07260; EC 3.4.17.14]
